# Nitrogen metabolism - Luteibacter aegosomatis
KEGG pathway laeg00910
Organism: Luteibacter aegosomatis (Prokaryotes > Bacteria > other Gammaproteobacteria > Luteibacter)
Genes are placed on KEGG's reference pathway by orthology. The organism may not use every step.
Only part of this genome's gene assignments is listed here.
Class: Metabolism > Energy metabolism

[Reactions]
Ammonia => L-Glutamine. ATP + L-Glutamate + Ammonia <=> ADP + Orthophosphate + L-Glutamine (R00253, EC 6.3.1.2). Catalysed by glutamine synthetase: glnA (L2Y94_00505).
L-Glutamate <=> Ammonia. L-Glutamate + NAD+ + H2O <=> 2-Oxoglutarate + Ammonia + NADH + H+ (R00243, EC 1.4.1.2). Catalysed by glutamate dehydrogenase: L2Y94_06965.
L-Glutamate <=> Ammonia. L-Glutamate + NADP+ + H2O <=> 2-Oxoglutarate + Ammonia + NADPH + H+ (R00248, EC 1.4.1.13). Catalysed by glutamate synthase (NADPH) large chain: gltB (L2Y94_02350).
L-Glutamine => L-Glutamate. 2 L-Glutamate + NADP+ <=> L-Glutamine + 2-Oxoglutarate + NADPH + H+ (R00114, EC 1.4.1.13). Catalysed by glutamate synthase (NADPH) large chain: gltB.
CO2 => HCO3-. HCO3- + H+ <=> CO2 + H2O (R10092, EC 4.2.1.1). Catalysed by carbonic anhydrase: L2Y94_13310.
